MapMan bin: Vesicle trafficking > post-Golgi trafficking > clathrin coated vesicle (CCV) machinery > clathrin triskelion structure > heavy chain
Species: Populus trichocarpa
Database: MapMan bin assignment (PLAZA 5.0)
Identifier: 22.3.1.1.1
Parent bin: Vesicle trafficking > post-Golgi trafficking > clathrin coated vesicle (CCV) machinery > clathrin triskelion structure

Genes assigned to this bin (4):
LOC7454854, LOC7487811, LOC7494511, LOC7474422
